IMP biosynthesis via de novo pathway in Antrihabitans stalactiti

Class: Purine metabolism. Proteins placed by automatic annotation (unreviewed entries).

Sub-pathway: IMP from 5-formamido-1-(5-phospho-D-ribosyl)imidazole-4-carboxamide
Step 1 of 1: IMP cyclohydrolase (EC 3.5.4.10); phosphoribosylaminoimidazolecarboxamide formyltransferase (EC 2.1.2.3). Genes: purH (FGL95_16090, A0A848KEB1)
  IMP + H2O = 5-formamido-1-(5-phospho-D-ribosyl)imidazole-4-carboxamide [RHEA:18445]
  (6R)-10-formyltetrahydrofolate + 5-amino-1-(5-phospho-beta-D-ribosyl)imidazole-4-carboxamide = 5-formamido-1-(5-phospho-D-ribosyl)imidazole-4-carboxamide + (6S)-5,6,7,8-tetrahydrofolate [RHEA:22192]

Sub-pathway: N(1)-(5-phospho-D-ribosyl)glycinamide from 5-phospho-alpha-D-ribose 1-diphosphate
Step 1 of 2: amidophosphoribosyltransferase (EC 2.4.2.14). Genes: purF (FGL95_18915, A0A848KH69)
  5-phospho-beta-D-ribosylamine + L-glutamate + diphosphate = 5-phospho-alpha-D-ribose 1-diphosphate + L-glutamine + H2O [RHEA:14905]
Step 2 of 2: phosphoribosylamine--glycine ligase (EC 6.3.4.13). Genes: purD (FGL95_18770, A0A848KMX8)
  5-phospho-beta-D-ribosylamine + glycine + ATP = N(1)-(5-phospho-beta-D-ribosyl)glycinamide + ADP + phosphate + H(+) [RHEA:17453]

Sub-pathway: N(2)-formyl-N(1)-(5-phospho-D-ribosyl)glycinamide from N(1)-(5-phospho-D-ribosyl)glycinamide (10-formyl THF route)
Step 1 of 1: phosphoribosylglycinamide formyltransferase 1 (EC 2.1.2.2). Genes: purN (FGL95_16085, A0A848KJZ5)
  N(1)-(5-phospho-beta-D-ribosyl)glycinamide + (6R)-10-formyltetrahydrofolate = N(2)-formyl-N(1)-(5-phospho-beta-D-ribosyl)glycinamide + (6S)-5,6,7,8-tetrahydrofolate + H(+) [RHEA:15053]

Sub-pathway: 5-amino-1-(5-phospho-D-ribosyl)imidazole from N(2)-formyl-N(1)-(5-phospho-D-ribosyl)glycinamide
Step 1 of 2: phosphoribosylformylglycinamidine synthase (EC 6.3.5.3). Genes: purL (FGL95_18890, A0A848KFZ9), purS (FGL95_18865, A0A848KH60)
  N(2)-formyl-N(1)-(5-phospho-beta-D-ribosyl)glycinamide + L-glutamine + ATP + H2O = 2-formamido-N(1)-(5-O-phospho-beta-D-ribosyl)acetamidine + L-glutamate + ADP + phosphate + H(+) [RHEA:17129]
Step 1 of 2: phosphoribosylformylglycinamidine synthase (EC 6.3.5.3); glutaminase (EC 3.5.1.2). Genes: purQ (FGL95_18870, A0A848KN07)
  N(2)-formyl-N(1)-(5-phospho-beta-D-ribosyl)glycinamide + L-glutamine + ATP + H2O = 2-formamido-N(1)-(5-O-phospho-beta-D-ribosyl)acetamidine + L-glutamate + ADP + phosphate + H(+) [RHEA:17129]
  L-glutamine + H2O = L-glutamate + NH4(+) [RHEA:15889]
Step 2 of 2: phosphoribosylformylglycinamidine cyclo-ligase (EC 6.3.3.1). Genes: purM (FGL95_18950, A0A848KDY0)
  2-formamido-N(1)-(5-O-phospho-beta-D-ribosyl)acetamidine + ATP = 5-amino-1-(5-phospho-beta-D-ribosyl)imidazole + ADP + phosphate + H(+) [RHEA:23032]

Sub-pathway: 5-amino-1-(5-phospho-D-ribosyl)imidazole-4-carboxylate from 5-amino-1-(5-phospho-D-ribosyl)imidazole (N5-CAIR route)
Step 1 of 2: 5-(carboxyamino)imidazole ribonucleotide synthase (EC 6.3.4.18). Genes: purK (FGL95_13695, A0A848KJP2)
  5-amino-1-(5-phospho-beta-D-ribosyl)imidazole + hydrogencarbonate + ATP = 5-carboxyamino-1-(5-phospho-D-ribosyl)imidazole + ADP + phosphate + 2 H(+) [RHEA:19317]
Step 2 of 2: 5-(carboxyamino)imidazole ribonucleotide mutase (EC 5.4.99.18). Genes: purE (FGL95_13690, A0A848KEB3)
  5-carboxyamino-1-(5-phospho-D-ribosyl)imidazole + H(+) = 5-amino-1-(5-phospho-D-ribosyl)imidazole-4-carboxylate [RHEA:13193]

Sub-pathway: 5-amino-1-(5-phospho-D-ribosyl)imidazole-4-carboxamide from 5-amino-1-(5-phospho-D-ribosyl)imidazole-4-carboxylate
Step 1 of 2: phosphoribosylaminoimidazolesuccinocarboxamide synthase (EC 6.3.2.6). Genes: purC (FGL95_18805, A0A848KJ72)
  5-amino-1-(5-phospho-D-ribosyl)imidazole-4-carboxylate + L-aspartate + ATP = (2S)-2-[5-amino-1-(5-phospho-beta-D-ribosyl)imidazole-4-carboxamido]succinate + ADP + phosphate + 2 H(+) [RHEA:22628]
Step 2 of 2: adenylosuccinate lyase (EC 4.3.2.2). Genes: FGL95_18790 (A0A848KFY0)
  (2S)-2-[5-amino-1-(5-phospho-beta-D-ribosyl)imidazole-4-carboxamido]succinate = 5-amino-1-(5-phospho-beta-D-ribosyl)imidazole-4-carboxamide + fumarate [RHEA:23920]
  N(6)-(1,2-dicarboxyethyl)-AMP = fumarate + AMP [RHEA:16853]

Sub-pathway: formate from 10-formyl-5,6,7,8-tetrahydrofolate
Step 1 of 1: formyltetrahydrofolate deformylase (EC 3.5.1.10). Genes: purU (FGL95_14680, A0A848KBM6), purU (FGL95_23430, A0A848KLY7)
  (6R)-10-formyltetrahydrofolate + H2O = (6S)-5,6,7,8-tetrahydrofolate + formate + H(+) [RHEA:19833]
